EMBL GEMs Halomonas utahensis P halo: Exchange and demand reactions
Organism: Halomonas utahensis P halo
120 reactions.

Boundary reactions, extracellular space, both ways: D-Glucose; H2O; 2',3'-Cyclic AMP; 2',3'-Cyclic CMP; 2',3'-Cyclic GMP; 2',3'-Cyclic UMP; H+; 2-Phosphoglycolate; L-Leucine; 3-Methylbutanoic acid; L-Alanine; Chloride; L-alanine-D-glutamate-meso-2,6-diaminoheptanedioate-D-alanine; Acetaldehyde; Acetate; Choline; Phosphate; Ammonium; L-Malate; D-Alanine; Glycine; L-Arginine; D Arabinose; Fe3+; L-Lysine; Ornithine; Arsenite; Arsenate; Potassium; L-Proline; Methanol; Butanol; Butyrate (n-C4:0); Benzoate; Calcium; Choline sulfate; Magnesium; Mn2+; Co2+; Zinc; Succinate; Formate; Cold adapted KDO(2)-lipid (A); CO2; Cu2+; Cyanate; O2; Cytidine; Decanoate (n-C10:0); Dodecanoate (n-C12:0); D-Serine; Hexadecanoate (n-C16:0); Hexadecenoate (n-C16:1); Octadecanoate (n-C18:0); Octadecenoate (n-C18:1); Tetradecanoate (n-C14:0); Ethanolamine; Ethanol; H2; Fe2+; Ferric 2,3-dihydroxybenzoylserine; Enterochelin; D-Glucose 1-phosphate; D-Glucuronate; Glycine betaine; Glycerol; Guanine; Hydrogen sulfide; 4-Hydroxyphenylacetate; Hypoxanthine; Taurine; Indole 3 acetaldehyde; L-Idonate; L-Isoleucine; Myo-Inositol; KDO(2)-lipid IV(A); KDO(2)-lipid (A); L-Lactate; D-Malate; D-Mannose 1-phosphate; Molybdate; Nitrous oxide; Nitrite; Nitrate; Nitric oxide; Uridine; Undecaprenyl diphosphate galactose-rhamnose-mannose-abequose-acetyl; Octanoate (n-C8:0); Phenylacetic acid; Propionate (n-C3:0); 1-Propanol; L-Prolinylglycine; Putrescine; Pyridoxine; Pyruvate; Sulfate; L-Valine; Ribitol; Spermidine; Salmochelin-S4-Fe-III; Salmochelin-S4; Sulfur; Sucrose; L-tartrate; Thymine; Trimethylamine; Trimethylamine N-oxide; Toluene; Trehalose; Thiosulfate; Tetradecenoate (n-C14:1); Xanthosine.

Boundary reactions, cytosol, leaves the system: 2-Octaprenyl-6-hydroxyphenol; P-Cresol; 4-Hydroxy-benzyl alcohol; 5'-deoxyribose; Bis-molybdopterin guanine dinucleotide; Heme O; Lipoate (protein bound); Siroheme.